# Starch and sucrose metabolism - Psychromonas ingrahamii
KEGG pathway pin00500
Organism: Psychromonas ingrahamii (Prokaryotes > Bacteria > other Gammaproteobacteria > Psychromonas)
Genes are placed on KEGG's reference pathway by orthology. The organism may not use every step.
Class: Metabolism > Carbohydrate metabolism

## Glycogen biosynthesis, glucose-1P => glycogen/starch (module M00854, complete in this genome)
Step 1: D-Glucose 1-phosphate => UDP-glucose. UTP + D-Glucose 1-phosphate <=> Diphosphate + UDP-glucose (R00289, EC 2.7.7.9). Catalysed by UTP--glucose-1-phosphate uridylyltransferase: Ping_1064.
Step 2: UDP-glucose => Amylose. Reaction R00292. No gene is listed for this step.
Step 3: From the substrate of step 1: D-Glucose 1-phosphate => ADP-glucose. ATP + D-Glucose 1-phosphate <=> Diphosphate + ADP-glucose (R00948, EC 2.7.7.27). Catalysed by glucose-1-phosphate adenylyltransferase: Ping_0299, Ping_1296, Ping_3033, Ping_3034.
Step 4: ADP-glucose => Amylose. ADP-glucose + Amylose <=> ADP + Amylose (R02421, EC 2.4.1.21). Catalysed by starch synthase: Ping_2348, Ping_3035.
Step 5: Amylose <=> Starch (R02110, EC 2.4.1.18). Catalysed by 1,4-alpha-glucan branching enzyme: Ping_2364.

## Glycogen degradation, glycogen => glucose-6P (module M00855, partly present)
Step 1: Starch => D-Glucose 1-phosphate. Starch + Orthophosphate <=> Amylose + D-Glucose 1-phosphate (R02111, EC 2.4.1.1). Catalysed by glycogen phosphorylase: Ping_0880; 4-alpha-glucanotransferase: Ping_2365.
Step 2: D-Glucose 1-phosphate <=> D-Glucose 6-phosphate (R08639, EC 5.4.2.2). Catalysed by phosphoglucomutase: Ping_0879.

## Further reactions
* Starch => Maltodextrin. Starch + n H2O <=> (n+1) Maltodextrin (R11261, EC 3.2.1.68). Catalysed by isoamylase: Ping_0893, Ping_2363, Ping_3070.
* D-Glucose 1-phosphate => CDP-glucose. CTP + D-Glucose 1-phosphate <=> Diphosphate + CDP-glucose (R00956, EC 2.7.7.33). Catalysed by glucose-1-phosphate cytidylyltransferase: Ping_0773.
* D-Glucose => D-Glucose 6-phosphate. ATP + D-Glucose <=> ADP + D-Glucose 6-phosphate (R00299, EC 2.7.1.2). Catalysed by glucokinase: Ping_2359, Ping_2382.
* D-Glucose 6-phosphate <=> D-Fructose 6-phosphate (R00771, EC 5.3.1.9). Catalysed by glucose-6-phosphate isomerase: Ping_0324.
* alpha,alpha'-Trehalose 6-phosphate => D-Glucose + D-Glucose 6-phosphate. H2O + alpha,alpha'-Trehalose 6-phosphate <=> D-Glucose + D-Glucose 6-phosphate (R00837, EC 3.2.1.93). Catalysed by trehalose-6-phosphate hydrolase: Ping_0523.
* alpha,alpha-Trehalose => alpha,alpha'-Trehalose 6-phosphate. alpha,alpha-Trehalose + Protein N(pi)-phospho-L-histidine <=> alpha,alpha'-Trehalose 6-phosphate + Protein histidine (R02780, EC 2.7.1.201). Catalysed by sugar PTS system EIIA component: Ping_2441; trehalose PTS system EIIBC or EIIBCA component: Ping_0522.
* alpha-Maltose 1-phosphate => Amylose. alpha-Maltose 1-phosphate + Amylose(n) <=> Orthophosphate + Amylose(n+2) (R09994, EC 2.4.99.16). Catalysed by starch synthase (maltosyl-transferring): Ping_1954.
* Cellobiose => D-Glucose. Cellobiose + H2O <=> 2 D-Glucose (R00306, EC 3.2.1.21). Catalysed by beta-glucosidase: Ping_0139, Ping_2107.
* 6-Phospho-beta-D-glucosyl-(1,4)-D-glucose => D-Glucose 6-phosphate + D-Glucose. 6-Phospho-beta-D-glucosyl-(1,4)-D-glucose + H2O <=> D-Glucose + D-Glucose 6-phosphate (R00839, EC 3.2.1.86). Catalysed by 6-phospho-beta-glucosidase: Ping_2841.
* Cellodextrin => Cellobiose + D-Glucose. Cellodextrin + (n-2) H2O <=> (n-2) D-Glucose + Cellobiose (R02887, EC 3.2.1.21). Catalysed by beta-glucosidase: Ping_0139, Ping_2107.
* Maltose => D-Glucose. Maltose + H2O <=> 2 D-Glucose (R00028, EC 3.2.1.20). Catalysed by alpha-glucosidase: Ping_2381.
* Maltose => Maltose 6'-phosphate. Protein N(pi)-phospho-L-histidine + Maltose <=> Protein histidine + Maltose 6'-phosphate (R04111, EC 2.7.1.208). Catalysed by sugar PTS system EIIA component: Ping_2441.
* Maltose => D-Glucose + Amylose. Amylose + n D-Glucose <=> n Maltose (R05196, EC 2.4.1.25). Catalysed by 4-alpha-glucanotransferase: Ping_2365.
* Dextrin => D-Glucose. Dextrin + H2O <=> D-Glucose + Dextrin (R01791, EC 3.2.1.10). Catalysed by oligo-1,6-glucosidase: Ping_2383, Ping_2908.
* Sucrose => D-Glucose + D-Fructose. Sucrose + H2O <=> D-Fructose + D-Glucose (R00801, EC 3.2.1.10, 3.2.1.20, 3.2.1.26). Catalysed by oligo-1,6-glucosidase: Ping_2383, Ping_2908; alpha-glucosidase: Ping_2381; beta-fructofuranosidase: Ping_0974.
* D-Fructose => D-Fructose 6-phosphate. ATP + D-Fructose <=> ADP + D-Fructose 6-phosphate (R00760, EC 2.7.1.4). Catalysed by fructokinase: Ping_0971, Ping_1702.
* Sucrose <=> D-Fructose + D-Glucose 1-phosphate. Sucrose + Orthophosphate <=> D-Fructose + D-Glucose 1-phosphate (R00803, EC 2.4.1.7). Catalysed by sucrose phosphorylase: Ping_2600.
* Sucrose => Sucrose 6-phosphate. Sucrose + Protein N(pi)-phospho-L-histidine <=> Sucrose 6-phosphate + Protein histidine (R00811, EC 2.7.1.211). Catalysed by sucrose PTS system EIIBCA or EIIBC component: Ping_0972.
* Sucrose 6-phosphate => D-Fructose + D-Glucose 6-phosphate. Sucrose 6-phosphate + H2O <=> D-Fructose + D-Glucose 6-phosphate (R03921, EC 3.2.1.26). Catalysed by beta-fructofuranosidase: Ping_0974.
* Sucrose => D-Fructose + Amylose. Sucrose + Amylose <=> D-Fructose + Amylose (R01823, EC 2.4.1.4). Catalysed by amylosucrase: Ping_0305.
* Isomaltose => D-Glucose. Isomaltose + H2O <=> alpha-D-Glucose + D-Glucose (R01718, EC 3.2.1.10). Catalysed by oligo-1,6-glucosidase: Ping_2383, Ping_2908.
* beta-D-Glucoside => D-Glucose. beta-D-Glucoside + H2O <=> D-Glucose + ROH (R03527, EC 3.2.1.21). Catalysed by beta-glucosidase: Ping_0139, Ping_2107.

## Compounds on the reference map, across all species
UDP-glucose; D-Glucose; D-Fructose 6-phosphate; Sucrose; D-Glucose 6-phosphate; D-Fructose; D-Glucose 1-phosphate; Cellobiose; Maltose; Isomaltose; Starch; Dextran; GDP-glucose; ADP-glucose; CDP-glucose; beta-D-Glucose 1-phosphate; alpha,alpha'-Trehalose 6-phosphate; Amylose; Dextrin; Cellulose; beta-D-Glucoside; 1,3-beta-D-Glucan; Cyclomaltodextrin; alpha,alpha-Trehalose; alpha-D-Glucose 1,6-bisphosphate; Levanbiose; Cellodextrin; Maltodextrin; Sucrose 6'-phosphate; Maltose 6'-phosphate; (2,1-beta-D-Fructosyl)n; 6-Phospho-beta-D-glucosyl-(1,4)-D-glucose; 3-Ketosucrose; Levan; 1-alpha-D-[(1->4)-alpha-D-Glucosyl](n-1)-alpha-D-glucopyranoside; Sucrose 6-phosphate; alpha-Maltose 1-phosphate

## Modules complete in this genome
* Glycogen biosynthesis, glucose-1P => glycogen/starch (M00854)

## Related pathways
* Glycolysis / Gluconeogenesis; Amino sugar and nucleotide sugar metabolism
